L-cysteine biosynthesis in Xenorhabdus beddingii

Class: Amino-acid biosynthesis. Proteins placed by automatic annotation (unreviewed entries).

Sub-pathway: L-cysteine from L-serine
Step 1 of 2: serine O-acetyltransferase (EC 2.3.1.30). Genes: Xbed_02576 (A0A1Y2SK05)
  L-serine + acetyl-CoA = O-acetyl-L-serine + CoA [RHEA:24560]
Step 2 of 2: cysteine synthase (EC 2.5.1.47). Genes: Xbed_03245 (A0A1Y2SGJ1), Xbed_03241 (A0A1Y2SJH7)
  O-acetyl-L-serine + hydrogen sulfide = L-cysteine + acetate [RHEA:14829]
